NAD(+) biosynthesis in Phyllobacterium brassicacearum

Class: Cofactor biosynthesis. Proteins placed by automatic annotation (unreviewed entries).

Sub-pathway: iminoaspartate from L-aspartate (oxidase route)
Step 1 of 1: L-aspartate oxidase (EC 1.4.3.16). Genes: CU102_15425 (A0A2P7BNB2)
  L-aspartate + O2 = iminosuccinate + H2O2 [RHEA:25876]

Sub-pathway: nicotinate D-ribonucleotide from nicotinate
Step 1 of 1: nicotinate phosphoribosyltransferase (EC 6.3.4.21). Genes: pncB (CU102_18250, A0A2P7BJU9)
  5-phospho-alpha-D-ribose 1-diphosphate + nicotinate + ATP + H2O = nicotinate beta-D-ribonucleotide + ADP + phosphate + diphosphate [RHEA:36163]

Sub-pathway: quinolinate from L-kynurenine
Step 2 of 3: kynureninase (EC 3.7.1.3). Genes: kynU (CU102_22180, A0A2P7BCM9)
  L-kynurenine + H2O = anthranilate + L-alanine + H(+) [RHEA:16813]
  3-hydroxy-L-kynurenine + H2O = 3-hydroxyanthranilate + L-alanine + H(+) [RHEA:25143]

Sub-pathway: quinolinate from iminoaspartate
Step 1 of 1: quinolinate synthase (EC 2.5.1.72). Genes: nadA (CU102_15420, A0A2P7BNB9)
  iminosuccinate + dihydroxyacetone phosphate = quinolinate + phosphate + 2 H2O + H(+) [RHEA:25888]

Sub-pathway: nicotinate D-ribonucleotide from quinolinate
Step 1 of 1: nicotinate-nucleotide diphosphorylase (carboxylating) (EC 2.4.2.19). Genes: nadC (CU102_15430, A0A2P7BNP5)
  nicotinate beta-D-ribonucleotide + CO2 + diphosphate = quinolinate + 5-phospho-alpha-D-ribose 1-diphosphate + 2 H(+) [RHEA:12733]

Sub-pathway: deamido-NAD(+) from nicotinate D-ribonucleotide
Step 1 of 1: nicotinate-nucleotide adenylyltransferase (EC 2.7.7.18). Genes: nadD (CU102_21850, A0A2P7BD26)
  nicotinate beta-D-ribonucleotide + ATP + H(+) = deamido-NAD(+) + diphosphate [RHEA:22860]

Sub-pathway: NAD(+) from deamido-NAD(+) (L-Gln route)
Step 1 of 1: NAD(+) synthase (glutamine-hydrolyzing) (EC 6.3.5.1). Genes: nadE (CU102_05555, A0A2P7BTC4)
  deamido-NAD(+) + L-glutamine + ATP + H2O = L-glutamate + AMP + diphosphate + NAD(+) + H(+) [RHEA:24384]

Sub-pathway: NAD(+) from deamido-NAD(+) (ammonia route)
Step 1 of 1: NAD(+) synthase (EC 6.3.1.5). Genes: nadE (CU102_02495, A0A2P7BWU1)
  deamido-NAD(+) + NH4(+) + ATP = AMP + diphosphate + NAD(+) + H(+) [RHEA:21188]
